Organism: Mesorhizobium zhangyense. Proteins placed by automatic annotation (unreviewed entries).

Sub-pathway: UMP from uracil
Step 1 of 1: uracil phosphoribosyltransferase (EC 2.4.2.9). Genes: upp (G6N74_23680, A0A7C9VFZ3)
  UMP + diphosphate = 5-phospho-alpha-D-ribose 1-diphosphate + uracil [RHEA:13017]

Pathway: UMP biosynthesis via salvage pathway (pyrimidine metabolism) in Mesorhizobium zhangyense.
